Iron-sulfur cluster biosynthesis in Oleomonas cavernae

Class: Cofactor biosynthesis. Proteins placed by automatic annotation (unreviewed entries).

Member: cysteine desulfurase (EC 2.8.1.7). Genes: iscS (D3874_11150, A0A418WC18)
  (sulfur carrier)-H + L-cysteine = (sulfur carrier)-SH + L-alanine [RHEA:43892]
